# Terpenoid backbone biosynthesis - Sphingomonas abietis
KEGG pathway sabi00900
Organism: Sphingomonas abietis (Prokaryotes > Bacteria > Alphaproteobacteria > Sphingomonas)
Derived from the reference map by orthology, which does not show that the pathway is active here.
Class: Metabolism > Metabolism of terpenoids and polyketides

C5 isoprenoid biosynthesis, non-mevalonate pathway (module M00096, partly present)
(1) D-Glyceraldehyde 3-phosphate + Pyruvate <=> 1-Deoxy-D-xylulose 5-phosphate. Pyruvate + D-Glyceraldehyde 3-phosphate <=> 1-Deoxy-D-xylulose 5-phosphate + CO2 (R05636, EC 2.2.1.7). Catalysed by 1-deoxy-D-xylulose-5-phosphate synthase: dxs (PBT88_13060).
(2) 1-Deoxy-D-xylulose 5-phosphate => 2-C-Methyl-D-erythritol 4-phosphate. 2-C-Methyl-D-erythritol 4-phosphate + NADP+ <=> 1-Deoxy-D-xylulose 5-phosphate + NADPH + H+ (R05688, EC 1.1.1.267). Catalysed by 1-deoxy-D-xylulose-5-phosphate reductoisomerase: PBT88_08815.
(3) 2-C-Methyl-D-erythritol 4-phosphate => 4-(Cytidine 5'-diphospho)-2-C-methyl-D-erythritol. 2-C-Methyl-D-erythritol 4-phosphate + CTP <=> 4-(Cytidine 5'-diphospho)-2-C-methyl-D-erythritol + Diphosphate (R05633, EC 2.7.7.60). Catalysed by 2-C-methyl-D-erythritol 4-phosphate cytidylyltransferase / 2-C-methyl-D-erythritol 2,4-cyclodiphosphate synthase: PBT88_09110.
(4) 4-(Cytidine 5'-diphospho)-2-C-methyl-D-erythritol => 2-Phospho-4-(cytidine 5'-diphospho)-2-C-methyl-D-erythritol. 4-(Cytidine 5'-diphospho)-2-C-methyl-D-erythritol + ATP <=> 2-Phospho-4-(cytidine 5'-diphospho)-2-C-methyl-D-erythritol + ADP (R05634, EC 2.7.1.148). Catalysed by 4-diphosphocytidyl-2-C-methyl-D-erythritol kinase: PBT88_14970.
(5) 2-Phospho-4-(cytidine 5'-diphospho)-2-C-methyl-D-erythritol => 2-C-Methyl-D-erythritol 2,4-cyclodiphosphate. 2-Phospho-4-(cytidine 5'-diphospho)-2-C-methyl-D-erythritol <=> 2-C-Methyl-D-erythritol 2,4-cyclodiphosphate + CMP (R05637, EC 4.6.1.12). Catalysed by 2-C-methyl-D-erythritol 4-phosphate cytidylyltransferase / 2-C-methyl-D-erythritol 2,4-cyclodiphosphate synthase: PBT88_09110.
(6) 2-C-Methyl-D-erythritol 2,4-cyclodiphosphate => 1-Hydroxy-2-methyl-2-butenyl 4-diphosphate. 2-C-Methyl-D-erythritol 2,4-cyclodiphosphate + 2 Reduced ferredoxin <=> 1-Hydroxy-2-methyl-2-butenyl 4-diphosphate + H2O + 2 Oxidized ferredoxin (R08689, EC 1.17.7.1). Catalysed by (E)-4-hydroxy-3-methylbut-2-enyl-diphosphate synthase: ispG (PBT88_19815). Alternatively: 1-Hydroxy-2-methyl-2-butenyl 4-diphosphate + H2O + Oxidized flavodoxin <=> 2-C-Methyl-D-erythritol 2,4-cyclodiphosphate + Reduced flavodoxin (R10859, EC 1.17.7.3). Catalysed by (E)-4-hydroxy-3-methylbut-2-enyl-diphosphate synthase: ispG.
(7) 1-Hydroxy-2-methyl-2-butenyl 4-diphosphate => Isopentenyl diphosphate. 1-Hydroxy-2-methyl-2-butenyl 4-diphosphate + 2 Reduced ferredoxin + 2 H+ <=> Isopentenyl diphosphate + 2 Oxidized ferredoxin + H2O (R05884, EC 1.17.7.4). Catalysed by 4-hydroxy-3-methylbut-2-en-1-yl diphosphate reductase: ispH (PBT88_02360), ispH (PBT88_05060).
(8) Isopentenyl diphosphate <=> Dimethylallyl diphosphate. Reaction R01123. No gene is listed for this step.

C10-C20 isoprenoid biosynthesis, bacteria (module M00364, partly present)
(1) Dimethylallyl diphosphate + Isopentenyl diphosphate => Geranyl diphosphate. Dimethylallyl diphosphate + Isopentenyl diphosphate <=> Diphosphate + Geranyl diphosphate (R01658, EC 2.5.1.1). Catalysed by farnesyl diphosphate synthase: PBT88_06090.
(2) Geranyl diphosphate + Isopentenyl diphosphate => trans,trans-Farnesyl diphosphate. Geranyl diphosphate + Isopentenyl diphosphate <=> Diphosphate + trans,trans-Farnesyl diphosphate (R02003, EC 2.5.1.10). Catalysed by farnesyl diphosphate synthase: PBT88_06090.
(3) trans,trans-Farnesyl diphosphate + Isopentenyl diphosphate => Geranylgeranyl diphosphate. Reaction R02061. No gene is listed for this step.

Further reactions
* Acetyl-CoA <=> Acetoacetyl-CoA. 2 Acetyl-CoA <=> CoA + Acetoacetyl-CoA (R00238, EC 2.3.1.16, 2.3.1.9). Catalysed by acetyl-CoA C-acetyltransferase: PBT88_12400, PBT88_13260, PBT88_16215.
* (S)-3-Hydroxy-3-methylglutaryl-CoA <=> (R)-Mevalonate. (R)-Mevalonate + CoA + 2 NAD+ <=> (S)-3-Hydroxy-3-methylglutaryl-CoA + 2 NADH + 2 H+ (R02081, EC 1.1.1.88). Catalysed by hydroxymethylglutaryl-CoA reductase: PBT88_14240.
* 1-Hydroxy-2-methyl-2-butenyl 4-diphosphate => Dimethylallyl diphosphate. Dimethylallyl diphosphate + 2 Oxidized ferredoxin + H2O <=> 1-Hydroxy-2-methyl-2-butenyl 4-diphosphate + 2 Reduced ferredoxin + 2 H+ (R08210, EC 1.17.7.4). Catalysed by 4-hydroxy-3-methylbut-2-en-1-yl diphosphate reductase: ispH.
* trans,trans-Farnesyl diphosphate => di-trans,poly-cis-Undecaprenyl diphosphate. trans,trans-Farnesyl diphosphate + 8 Isopentenyl diphosphate <=> di-trans,poly-cis-Undecaprenyl diphosphate + 8 Diphosphate (R06447, EC 2.5.1.31). Catalysed by undecaprenyl diphosphate synthase: PBT88_08805.
* trans,trans-Farnesyl diphosphate => all-trans-Octaprenyl diphosphate. trans,trans-Farnesyl diphosphate + 5 Isopentenyl diphosphate <=> all-trans-Octaprenyl diphosphate + 5 Diphosphate (R09248, EC 2.5.1.90). Catalysed by octaprenyl-diphosphate synthase: PBT88_02430.
